TRNA-queuosine biosynthesis in Flavobacterium hydrophilum

Class: tRNA modification. Proteins placed by automatic annotation (unreviewed entries).

Member: tRNA-guanosine(34) preQ1 transglycosylase (EC 2.4.2.29). Genes: tgt (DMB68_18125, A0A2V4BZK4)
  7-aminomethyl-7-carbaguanine + guanosine(34) in tRNA = 7-aminomethyl-7-carbaguanosine(34) in tRNA + guanine [RHEA:24104]
Member: S-adenosylmethionine:tRNA ribosyltransferase-isomerase (EC 2.4.99.17). Genes: queA (DMB68_15460, A0A2V4C120)
  7-aminomethyl-7-carbaguanosine(34) in tRNA + S-adenosyl-L-methionine = epoxyqueuosine(34) in tRNA + adenine + L-methionine + 2 H(+) [RHEA:32155]
Member: epoxyqueuosine reductase (EC 1.17.99.6). Genes: queG (DMB68_12560, A0A2V4CHR4)
  epoxyqueuosine(34) in tRNA + AH2 = queuosine(34) in tRNA + A + H2O [RHEA:32159]
